Pathway: Glycerophospholipid metabolism - Kribbella soli
KEGG pathway ksl00564
Organism: Kribbella soli (Prokaryotes > Bacteria > Actinomycetota > Kribbella)
Projected from a reference pathway through KEGG orthologs, so not all of it need apply to this organism.
Class: Metabolism > Lipid metabolism

## Reactions
* Phosphatidylcholine => Choline phosphate + 1,2-Diacyl-sn-glycerol. Phosphatidylcholine + H2O <=> 1,2-Diacyl-sn-glycerol + Choline phosphate (R01312, EC 3.1.4.3). Catalysed by phospholipase C: OG809_22720, OG809_25980, OG809_28040, OG809_29685.
* 1-Acyl-sn-glycerol 3-phosphate => Phosphatidate. Phosphatidate + CoA <=> 1-Acyl-sn-glycerol 3-phosphate + Acyl-CoA (R02241, EC 2.3.1.51). Catalysed by 1-acyl-sn-glycerol-3-phosphate acyltransferase: OG809_23975, OG809_27145, OG809_28230, OG809_33175.
* Phosphatidylethanolamine => Ethanolamine phosphate + 1,2-Diacyl-sn-glycerol. Phosphatidylethanolamine + H2O <=> 1,2-Diacyl-sn-glycerol + Ethanolamine phosphate (R02052, EC 3.1.4.3). Catalysed by phospholipase C: OG809_22720, OG809_25980, OG809_28040, OG809_29685.
* CDP-diacylglycerol => Phosphatidylglycerophosphate. CDP-diacylglycerol + sn-Glycerol 3-phosphate <=> CMP + Phosphatidylglycerophosphate (R01801, EC 2.7.8.5). Catalysed by CDP-diacylglycerol---glycerol-3-phosphate 3-phosphatidyltransferase: pgsA (OG809_27970).
* Phosphatidylglycerol => 1,2-Diacyl-sn-glycerol + 1,2-Diacyl-sn-glycerol. Phosphatidylglycerol + H2O <=> 1,2-Diacyl-sn-glycerol + sn-Glycerol 3-phosphate (R02027, EC 3.1.4.3). Catalysed by phospholipase C: OG809_22720, OG809_25980, OG809_28040, OG809_29685.
* CDP-diacylglycerol + Phosphatidylglycerol => Cardiolipin. Phosphatidylglycerol + CDP-diacylglycerol <=> Cardiolipin + CMP (R02030, EC 2.7.8.41). Catalysed by cardiolipin synthase (CMP-forming): OG809_28880.
